1-deoxy-D-xylulose 5-phosphate biosynthesis in Paenacidovorax monticola

Class: Metabolic intermediate biosynthesis. Proteins placed by automatic annotation (unreviewed entries).

Sub-pathway: 1-deoxy-D-xylulose 5-phosphate from D-glyceraldehyde 3-phosphate and pyruvate
Step 1 of 1: 1-deoxy-D-xylulose-5-phosphate synthase (EC 2.2.1.7). Genes: dxs (H9L24_21485, A0A7H0HFN2)
  D-glyceraldehyde 3-phosphate + pyruvate + H(+) = 1-deoxy-D-xylulose 5-phosphate + CO2 [RHEA:12605]
